ZNF766: predicted functional interactions
Reactome functional interaction network. Organism: Homo sapiens.

ZNF766 has a predicted functional interaction (classifier score) with SCRT1 (0.89), VEZF1 (0.91), ZFP3 (0.89), ZFP37 (0.89), ZFP62 (0.91), ZFP92 (0.91), ZIM3 (0.89), ZNF10 (0.88), ZNF100 (0.89), ZNF101 (0.91), ZNF12 (0.89), ZNF142 (0.89), ZNF155 (0.89), ZNF169 (0.89), ZNF17 (0.89), ZNF182 (0.89), ZNF197 (0.89), ZNF208 (0.89), ZNF223 (0.89), ZNF225 (0.92), ZNF235 (0.91), ZNF28 (0.88), ZNF283 (0.88), ZNF30 (0.89), ZNF343 (0.89), ZNF347 (0.90), ZNF354C (0.89), ZNF382 (0.89), ZNF383 (0.91), ZNF396 (0.89), ZNF408 (0.90), ZNF417 (0.89), ZNF433 (0.91), ZNF44 (0.88), ZNF441 (0.89), ZNF442 (0.89), ZNF443 (0.88), ZNF485 (0.89), ZNF486 (0.89), ZNF491 (0.89), ZNF497 (0.89), ZNF510 (0.90), ZNF514 (0.89), ZNF517 (0.89), ZNF534 (0.89), ZNF547 (0.88), ZNF551 (0.88), ZNF554 (0.89), ZNF562 (0.89), ZNF563 (0.88), ZNF567 (0.89), ZNF568 (0.88), ZNF57 (0.88), ZNF575 (0.89), ZNF584 (0.89), ZNF585A (0.91), ZNF585B (0.89), ZNF615 (0.91), ZNF616 (0.90), ZNF621 (0.89), ZNF625 (0.89), ZNF627 (0.90), ZNF630 (0.89), ZNF646 (0.90), ZNF649 (0.89), ZNF653 (0.89), ZNF667 (0.89), ZNF668 (0.89), ZNF669 (0.89), ZNF670 (0.89), ZNF672 (0.94), ZNF683 (0.89), ZNF696 (0.89), ZNF700 (0.89), ZNF701 (0.89), ZNF708 (0.89), ZNF709 (0.88), ZNF71 (0.88), ZNF710 (0.89), ZNF711 (0.89), ZNF713 (0.89), ZNF726 (0.89), ZNF746 (0.90), ZNF765 (0.89), ZNF768 (0.89), ZNF77 (0.89), ZNF770 (0.93), ZNF771 (0.89), ZNF776 (0.89), ZNF778 (0.89), ZNF785 (0.89), ZNF786 (0.89), ZNF79 (0.89), ZNF791 (0.88), ZNF799 (0.88), ZNF8 (0.94), ZNF800 (0.89), ZNF805 (0.89), ZNF808 (0.90), ZNF813 (0.88), ZNF823 (0.88), ZNF837 (0.89), ZNF84 (0.89), ZNF844 (0.88), ZNF878 (0.89), ZSCAN25 (0.89), ZSCAN4 (0.89).